One subsystem of EMBL GEMs Halomonas smyrnensis AAD6, a genome-scale metabolic model of Halomonas smyrnensis AAD6: 10 reactions and 15 genes.
The model file names no subsystems; reactions are grouped by the subsystem or pathway that their identifiers have in BiGG, VMH, KEGG or MetaCyc, so a group may be only a fragment of its pathway.

1. Alanine glyoxylate aminotransferase  irreversible, EC 2.6.1.44
   L-Alanine + Glyoxylate <=> Glycine + Pyruvate  (cytosol)
   Genes: WP_016856084.1 or WP_016856208.1

2. Glycine hydroxymethyltransferase, reversible, EC 2.1.2.1
   L-Serine + 5,6,7,8-Tetrahydrofolate <=> Glycine + H2O + 5,10-Methylenetetrahydrofolate  (cytosol)
   Genes: WP_016856611.1

3. Glycine C-acetyltransferase, EC 2.3.1.37
   Acetyl-CoA + Glycine <=> L-2-Amino-3-oxobutanoate + CoA  (cytosol)
   Genes: WP_016854462.1 or WP_016854529.1

4. D-serine dehydrogenase
   NADP+ + D-Serine <=> 2-Aminomalonate semialdehyde + H+ + NADPH  (cytosol)
   Genes: WP_016855292.1

5. L-serine dehydrogenase, EC 1.1.1.276
   NADP+ + L-Serine <=> 2-Aminomalonate semialdehyde + H+ + NADPH  (cytosol)
   Genes: WP_016855292.1

6. Phosphoglycerate dehydrogenase, EC 1.1.1.95
   3-Phospho-D-glycerate + NAD+ => 3-Phosphohydroxypyruvate + H+ + NADH  (cytosol)
   Genes: WP_016854121.1 or WP_026068367.1

7. Phosphoserine transaminase, EC 2.6.1.52
   3-Phosphohydroxypyruvate + L-Glutamate => 2-Oxoglutarate + O-Phospho-L-serine  (cytosol)
   Genes: WP_016856084.1 or WP_016856470.1

8. Phosphoserine phosphatase (L-serine), EC 3.1.3.3
   H2O + O-Phospho-L-serine => Phosphate + L-Serine  (cytosol)
   Genes: WP_016855061.1 or WP_016856112.1 or WP_016856145.1 or WP_016856155.1

9. L-serine deaminase, EC 4.3.1.19
   L-Serine => Ammonium + Pyruvate  (cytosol)
   Genes: WP_016853721.1

10. L-threonine dehydrogenase, EC 1.1.1.103
   NAD+ + L-Threonine => L-2-Amino-3-oxobutanoate + H+ + NADH  (cytosol)
   Genes: WP_016854463.1

Genes: WP_016856084.1, WP_016856208.1, WP_016855292.1, WP_016856611.1, WP_016854462.1, WP_016854529.1, WP_016854121.1, WP_026068367.1, WP_016856470.1, WP_016855061.1, WP_016856112.1, WP_016856145.1, WP_016856155.1, WP_016853721.1, WP_016854463.1

Subsystem: Glycine and Serine Metabolism